EMBL GEMs Rickettsia conorii str Malish 7: Alternate Carbon Metabolism
Organism: Rickettsia conorii str Malish 7
17 reactions and 9 genes.
The model file names no subsystems; reactions are grouped by the subsystem or pathway that their identifiers have in BiGG, VMH, KEGG or MetaCyc, so a group may be only a fragment of its pathway.

- D-Ribulose 5-phosphate <-> D-Arabinose 5-phosphate in the cytosol. Arabinose-5-phosphate isomerase (EC 5.3.1.13), encoded by WP_010977286.1.
- N-acetylmuramate 6-phosphate + H2O -> N-Acetyl-D-glucosamine 6-phosphate + D-Lactate in the cytosol. N-acetylmuramate 6-phosphate hydrolase (EC 4.2.1.126), no gene assigned.
- N-Acetyl-D-mannosamine 6-phosphate <-> N-Acetyl-D-glucosamine 6-phosphate in the cytosol. N-acetylmannosamine 6-phosphate epimerase (EC 5.1.3.9), no gene assigned.
- N-Acetylneuraminate -> N-Acetyl-D-mannosamine + Pyruvate in the cytosol. N-Acetylneuraminate lyase (EC 4.1.3.3), no gene assigned.
- N-Acetyl-D-mannosamine + ATP -> N-Acetyl-D-mannosamine 6-phosphate + ADP + H+ in the cytosol. N-acetyl-D-mannosamine kinase (EC 2.7.1.60), no gene assigned.
- D Arabinose <-> D-Ribulose in the cytosol. L-fucose isomerase (EC 5.3.1.3), encoded by WP_041471761.1.
- L-Arabinose <-> L-Ribulose in the cytosol. L-arabinose isomerase (EC 5.3.1.4), no gene assigned.
- ATP + L-Ribulose -> ADP + H+ + L-Ribulose 5-phosphate in the cytosol. L-ribulokinase (L-ribulose) (EC 2.7.1.16), no gene assigned.
- L-Ribulose 5-phosphate <-> D-Xylulose 5-phosphate in the cytosol. L-ribulose-phosphate 4-epimerase (EC 5.1.3.4), encoded by WP_010977301.1.
- H2O + Cyclic diguanosine monophosphate -> H+ + 5-Phosphoguanylyl(3->5)guanosine in the cytosol. 3,5-cyclic-nucleotide phosphodiesterase, encoded by WP_010976784.1 or WP_010976985.1 or WP_010977456.1.
- Glycerol 3-phosphate + NADP+ <-> Dihydroxyacetone phosphate + H+ + NADPH in the cytosol. Glycerol-3-phosphate dehydrogenase (NADP) (EC 1.1.1.94), encoded by WP_010977245.1.
- Glycolate + Menaquinone 8 -> Glyoxylate + Menaquinol 8 in the cytosol. Glycolate oxidase, no gene assigned.
- 2-Methylcitrate -> Cis-2-Methylaconitate + H2O in the cytosol. 2-methylcitrate dehydratase (EC 4.2.1.79), no gene assigned.
- Cis-2-Methylaconitate + H2O <-> Methylisocitrate in the cytosol. 2-methylisocitrate dehydratase (EC 4.2.1.99), encoded by WP_010977798.1.
- H+ + (S)-Methylmalonyl-CoA -> CO2 + Propanoyl-CoA in the cytosol. Methylmalonyl-CoA decarboxylase (EC 4.1.1.9), no gene assigned.
- D-Mannose 1-phosphate <-> D-Mannose 6-phosphate in the cytosol. Phosphomannomutase (EC 5.4.2.8), encoded by WP_010977283.1.
- ATP + D-Ribose -> ADP + H+ + Alpha-D-Ribose 5-phosphate in the cytosol. Ribokinase (EC 2.7.1.15), no gene assigned.

Genes: WP_010977286.1, WP_041471761.1, WP_010976784.1, WP_010976985.1, WP_010977456.1, WP_010977245.1, WP_010977798.1, WP_010977283.1, WP_010977301.1